Streptomycin biosynthesis - Erythrobacter mangrovi
KEGG pathway emv00521
Organism: Erythrobacter mangrovi (Prokaryotes > Bacteria > Alphaproteobacteria > Erythrobacter)
The steps and any description are KEGG's general ones. This genome's genes are matched to them by orthology.
Class: Metabolism > Biosynthesis of other secondary metabolites

Streptomycin is an aminocyclitol-aminoglycoside antibiotic produced by Streptomyces griseus. Streptomycin consists of aminocyclitol (streptidine), 6-deoxyhexose (streptose), and N-methyl-L-glucosamine moieties, which are formed by independent biosynthetic pathways. All of the moieties are derived from D-glucose. The streptidine moiety is synthesized via myo-inositol, which is then oxidized at C-1 and transaminated to give scyllo-inosamine. After phosphorylation, the compound is transamidinated by arginine. The same procedure is repeated at the C-3 position. The streptose moiety is made from D-glucose via a dTDP-glucose pathway. The exact biosynthetic route for the N-methyl-L-glucosamine moiety is unknown, though the biosynthetic gene cluster have been proposed.

dTDP-L-Rha biosynthesis, Glc-1P => dTDP-L-Rha (module M00793, complete in this genome)
1) D-Glucose 1-phosphate => dTDP-glucose. dTTP + D-Glucose 1-phosphate <=> Diphosphate + dTDP-glucose (R02328, EC 2.7.7.24). Catalysed by glucose-1-phosphate thymidylyltransferase: rfbA (HQR01_13570).
2) dTDP-glucose => dTDP-4-oxo-6-deoxy-D-glucose. dTDP-glucose <=> dTDP-4-oxo-6-deoxy-D-glucose + H2O (R06513, EC 4.2.1.46). Catalysed by dTDP-glucose 4,6-dehydratase: rfbB (HQR01_13585).
3) dTDP-4-oxo-6-deoxy-D-glucose <=> dTDP-4-dehydro-beta-L-rhamnose (R06514, EC 5.1.3.13). Catalysed by dTDP-4-dehydrorhamnose 3,5-epimerase: rfbC (HQR01_13575).
4) dTDP-4-dehydro-beta-L-rhamnose => dTDP-L-rhamnose. dTDP-L-rhamnose + NADP+ <=> dTDP-4-dehydro-beta-L-rhamnose + NADPH + H+ (R02777, EC 1.1.1.133). Catalysed by dTDP-4-dehydrorhamnose reductase: rfbD (HQR01_13580).

Further reactions
  1D-myo-Inositol 3-phosphate => myo-Inositol. 1D-myo-Inositol 3-phosphate + H2O <=> myo-Inositol + Orthophosphate (R01187, EC 3.1.3.25). Catalysed by myo-inositol-1(or 4)-monophosphatase: HQR01_06050, HQR01_08655.
  D-Glucose => D-Glucose 6-phosphate. ATP + D-Glucose <=> ADP + D-Glucose 6-phosphate (R00299, EC 2.7.1.2). Catalysed by glucokinase: glk (HQR01_12095).

Compounds on the reference map, across all species
D-Glucose; D-Glucose 6-phosphate; D-Glucose 1-phosphate; myo-Inositol; Streptomycin; dTDP-4-dehydro-beta-L-rhamnose; 2,4,6/3,5-Pentahydroxycyclohexanone; dTDP-glucose; Streptidine 6-phosphate; Streptomycin 6-phosphate; 1-Amino-1-deoxy-scyllo-inositol; Dihydrostreptomycin 6-phosphate; 1-Amino-1-deoxy-scyllo-inositol 4-phosphate; 1-Guanidino-1-deoxy-scyllo-inositol 4-phosphate; 1D-1-Guanidino-3-amino-1,3-dideoxy-scyllo-inositol; dTDP-L-rhamnose; dTDP-L-dihydrostreptose; 1D-myo-Inositol 3-phosphate; 1-Guanidino-1-deoxy-scyllo-inositol; 1D-1-Guanidino-1-deoxy-3-dehydro-scyllo-inositol; O-(1->4)-alpha-L-Dihydrostreptosyl-streptidine 6-phosphate; NDP-N-methyl-L-glucosamine; N1-Amidinostreptamine 6-phosphate; dTDP-4-oxo-6-deoxy-D-glucose

Modules complete in this genome
  dTDP-L-Rha biosynthesis, Glc-1P => dTDP-L-Rha (M00793)

Related pathways
  Polyketide sugar unit biosynthesis
